CDP-diacylglycerol degradation in Klebsiella pneumoniae IS43

Class: Phospholipid metabolism. Proteins placed by automatic annotation (unreviewed entries).

Sub-pathway: phosphatidate from CDP-diacylglycerol
Step 1 of 1: CDP-diacylglycerol diphosphatase (EC 3.6.1.26). Genes: W1DRK9
  a CDP-1,2-diacyl-sn-glycerol + H2O = a 1,2-diacyl-sn-glycero-3-phosphate + CMP + 2 H(+) [RHEA:15221]
